Reactions with no subsystem in Paraeggerthella hongkongensis RC2 2
Subsystem of AGORA2 Paraeggerthella hongkongensis RC2 2, a genome-scale metabolic model of Paraeggerthella hongkongensis RC2 2, version 2.01. It holds 1 reaction.

1. bio1
   0.0079397 10-Formyltetrahydrofolate + 0.0079397 2-Demethylmenaquinone 8 + 0.0079397 5-Methyltetrahydrofolate + 0.0079397 acyl carrier protein + 0.0018061 Peptidoglycan polymer (n subunits) + 0.0079397 Adenosylcobalamin + 0.0018061 Anteisoheptadecanoyllipoteichoic acid (n=24), linked, unsubstituted + 0.0018061 Anteisoheptadecanoyllipoteichoic acid (n=24), linked, N-acetyl-D-glucosamine + 0.0018061 Anteisoheptadecanoyllipoteichoic acid (n=24), linked, D-alanine substituted + 0.0018061 Anteisoheptadecanoyllipoteichoic acid (n=24), linked, glucose substituted + 0.26756 L-alanine + 0.0079397 S-Adenosyl-L-methionine + 0.1934 L-arginine + 0.14833 L-asparagine + 0.14833 L-aspartate + 41.2914 ATP + 0.0079397 calcium(2+) + 0.0079397 Chloride + 0.0085871 cardiolipin (tetraoctadecanoyl, n-C18:0) + 0.0085871 cardiolipin (14-methyl-hexadecanoyl, anteiso-C17) + 0.0085871 cardiolipin (15-methyl-hexadecanoyl, iso-C17) + 0.0079397 CoA + 0.0079397 Co2+ + 0.026124 CTP + 0.0079397 Cu2+ + 0.056954 L-cysteine + 0.010399 dATP + 0.016472 dCTP + 0.016472 dGTP + DNA replication + 0.010399 dTTP + 0.0079397 FAD + 0.0079397 Fe2+ + 0.0079397 Fe3+ + 0.261 L-glutamine + 0.261 L-glutamate + 0.40933 Glycine + 0.0018061 glycerol teichoic acid (n=45), linked, unsubstituted + 0.0018061 glycerol teichoic acid (n=45), linked, D-ala substituted + 0.0018061 glycerol teichoic acid (n=45), linked, glucose substituted + 0.0079397 Reduced glutathione + 0.042403 GTP + 41.257 H+ + 0.081948 L-histidine + 0.0018061 Isoheptadecanoyllipoteichoic acid (n=24), linked, unsubstituted + 0.0018061 Isoheptadecanoyllipoteichoic acid (n=24), linked, N-acetyl-D-glucosamine + 0.0018061 Isoheptadecanoyllipoteichoic acid (n=24), linked, D-alanine substituted + 0.0018061 Isoheptadecanoyllipoteichoic acid (n=24), linked, glucose substituted + 0.27043 L-isoleucine + 0.0079397 potassium + 0.34746 L-leucine + 0.3237 L-lysine + 0.1135 L-methionine + 0.0079397 magnesium + 0.0079397 Mn2+ + 0.0079397 Menaquinone 8 + 0.0079397 NAD+ + 0.0079397 NADP+ + 0.0085871 phosphatidylethanolamine (dioctadecanoyl, n-C18:0) + 0.0085871 Phosphatidylethanolamine (14-methyl-hexadecanoyl, anteiso-C17) + 0.0085871 Phosphatidylethanolamine (15-methyl-hexadecanoyl, iso-C17) + 0.0085871 Phosphatidylglycerol (dioctadecanoyl, n-C18:0) + 0.0085871 Phosphatidylglycerol (14-methyl-hexadecanoyl, anteiso-C17) + 0.0085871 Phosphatidylglycerol (15-methyl-hexadecanoyl, iso-C17) + 0.17619 L-phenylalanine + 0.0079397 Protoheme + 0.16103 L-proline + Protein biosynthesis + 0.0079397 Putrescine + 0.0079397 Pyridoxal 5-phosphate + 0.0079397 Ubiquinone-8 + 0.0079397 Riboflavin + RNA transcription + 0.21675 L-serine + 0.0079397 Siroheme + 0.0079397 sulfate + 0.0079397 Spermidine + 0.0018061 Stearoyllipoteichoic acid (n=24), linked, unsubstituted + 0.0018061 Stearoyllipoteichoic acid (n=24), linked, N-acetyl-D-glucosamine + 0.0018061 Stearoyllipoteichoic acid (n=24), linked, D-alanine substituted + 0.0018061 Stearoyllipoteichoic acid (n=24), linked, glucose substituted + 0.0018061 minor teichoic acid (acetylgalactosamine glucose phosphate, n=30) + 0.0079397 5,6,7,8-Tetrahydrofolate + 0.0079397 Thiamine diphosphate + 0.18684 L-threonine + 0.054496 L-tryptophan + 0.11104 L-tyrosine + 0.0018061 Undecaprenyl diphosphate + 0.028225 UTP + 0.30772 L-valine + 0.0079397 Zinc → 0.0072242 Peptidoglycan polymer (n-1 subunits) + 41.257 ADP + 0.0079397 apoprotein + Produced biomass + 0.0079397 Cobinamide + 0.0079397 5,6-Dimethylbenzimidazole + 45.354 H2O + 41.2491 phosphate + 0.18489 Diphosphate  (cytoplasm)